Organism: Natranaerofaba carboxydovora ANCO1, genome GCF_022539405.1 (Clostridia); 3 of 4 orthologous groups of one pathway present.

- SerA, Phosphoglycerate dehydrogenase (COG0111; EC 1.1.1.95): ACONDI_RS12425 (WP_241078868.1, 528 aa)
  (2R)-3-phosphoglycerate + NAD(+) = 3-phosphooxypyruvate + NADH + H(+)
- SerC, Phosphoserine aminotransferase (COG1932; EC 2.6.1.52): ACONDI_RS02350 (WP_241079889.1, 362 aa)
  (1) O-phospho-L-serine + 2-oxoglutarate = 3-phosphooxypyruvate + L-glutamate. (2) 4-(phosphooxy)-L-threonine + 2-oxoglutarate = (R)-3-hydroxy-2-oxo-4-phosphooxybutanoate + L-glutamate
- GlyA, Glycine/serine hydroxymethyltransferase (COG0112; EC 2.1.2.1): ACONDI_RS13655 (WP_277397859.1, 422 aa)
  (6R)-5,10-methylene-5,6,7,8-tetrahydrofolate + glycine + H2O = (6S)-5,6,7,8-tetrahydrofolate + L-serine
Not found in this genome: SerB (COG0560)

Pathway or system: Serine biosynthesis.
